Organism: Komagataeibacter sucrofermentans. Proteins placed by automatic annotation (unreviewed entries).

Sub-pathway: phenylpyruvate from prephenate
Step 1 of 1: prephenate dehydratase (EC 4.2.1.51). Genes: CFR77_05265 (A0A318R2F0)
  prephenate + H(+) = 3-phenylpyruvate + CO2 + H2O [RHEA:21648]

Pathway: L-phenylalanine biosynthesis (amino-acid biosynthesis) in Komagataeibacter sucrofermentans.
